# Cell cycle organisation > cytokinesis > phragmoplast microtubule organization > microtubule-based motor protein (Kinesin-10)

Organism: Carica papaya
Source: MapMan bin assignment (PLAZA 5.0)

Genes assigned to this bin (2):
- Cpa.g.sc380.1
- Cpa.g.sc44.37

Identifier: 13.4.3.4
Parent bin: Cell cycle organisation > cytokinesis > phragmoplast microtubule organization
